Tricarboxylic acid cycle in Actinobacillus lignieresii

Class: Carbohydrate metabolism. Proteins placed by automatic annotation (unreviewed entries).

Sub-pathway: (S)-malate from fumarate
Step 1 of 1: fumarate hydratase (EC 4.2.1.2). Genes: fumC (NCTC4191_01942, A0A380U5D8)
  (S)-malate = fumarate + H2O [RHEA:12460]

Sub-pathway: oxaloacetate from (S)-malate (quinone route)
Step 1 of 1: malate dehydrogenase (quinone) (EC 1.1.5.4). Genes: mqo (NCTC4191_01632, A0A380U365)
  (S)-malate + a quinone = a quinol + oxaloacetate [RHEA:46012]

Sub-pathway: succinate from succinyl-CoA (ligase route)
Step 1 of 1: succinate--CoA ligase (ADP-forming) (EC 6.2.1.5); succinate--CoA ligase (GDP-forming) (EC 6.2.1.4). Genes: sucC (NCTC4191_00888, A0A380TVJ8), sucD (NCTC4191_00889, A0A380TXG8)
  succinate + ATP + CoA = succinyl-CoA + ADP + phosphate [RHEA:17661]
  GTP + succinate + CoA = succinyl-CoA + GDP + phosphate [RHEA:22120]
